# RNA processing > pre-mRNA splicing > U2-type-intron-specific major spliceosome > U5 small nuclear ribonucleoprotein particle (snRNP) > protein factor (U5-15kDa/YLS8)

Organism: Tripterygium wilfordii
Source: MapMan bin assignment (PLAZA 5.0)

Genes assigned to this bin (3):
- TWI36G0299
- TWI36G1675
- TWI75G1835

Identifier: 16.2.1.4.1
Parent bin: RNA processing > pre-mRNA splicing > U2-type-intron-specific major spliceosome > U5 small nuclear ribonucleoprotein particle (snRNP)
